Chromatin organisation > post-translational histone modification > histone lysine methylation > histone methylation reader activities
Musa acuminata, MapMan bin assignment (PLAZA 5.0)

Identifier: 12.3.3.9
Parent bin: Chromatin organisation > post-translational histone modification > histone lysine methylation
Child terms with annotated genes: Chromatin organisation > post-translational histone modification > histone lysine methylation > histone methylation reader activities > histone H3K9 methylation reader (AGDP1) (1); Chromatin organisation > post-translational histone modification > histone lysine methylation > histone methylation reader activities > histone H3K36 methylation reader (EML) (7)

Chromatin organisation > post-translational histone modification > histone lysine methylation > histone methylation reader activities > histone H3K9 methylation reader (AGDP1) (1):
Ma11_g04710

Chromatin organisation > post-translational histone modification > histone lysine methylation > histone methylation reader activities > histone H3K36 methylation reader (EML) (7):
Ma04_g11310, Ma04_g03960, Ma04_g13230, Ma07_g06510, Ma08_g04520, Ma03_g11470, Ma06_g00460
